A KEGG organism pathway
Organism: Opisthorchis viverrini (Southeast Asian liver fluke) (Eukaryotes > Animals > other Protostomes > Flatworms)
The steps and any description are KEGG's general ones. This genome's genes are matched to them by orthology.
Only part of this genome's gene assignments is listed here.

Genes:
  T265_00936: hypothetical protein [K06528]

This pathway is Virion - Lassa virus and SFTS virus - Opisthorchis viverrini (Southeast Asian liver fluke).
KEGG pathway ovi03273
Class: Genetic Information Processing > Information processing in viruses
